1192864.20 (emmamglass/ProbioticsAndWomensHealth): Cyanoamino acid metabolism
Organism: Leptospira mayottensis 200901116
3 reactions and 3 genes.
The model file names no subsystems; reactions are grouped by the subsystem or pathway that their identifiers have in BiGG, VMH, KEGG or MetaCyc, so a group may be only a fragment of its pathway.
The model names genes by KEGG entries, such as lxy:O159_27230. These are probably homologs, not this organism's own genes.

1. (R)-Prunasin beta-D-glucohydrolase (rxn15343_c), EC 3.2.1.118
   H2O + (R)-Prunasin ⇌ Mandelonitrile + ALPHA-D-GLUCOSE  (cytosol)
   Genes: lxy:O159_27230

2. amygdalin beta-glucosidase (rxn15387_c), EC 3.2.1.117
   (R)-Prunasin + ALPHA-D-GLUCOSE ⇌ (R)-Amygdalin + H2O  (cytosol)
   Genes: lxy:O159_27230

3. (5-Glutamyl)-peptide:amino-acid 5-glutamyltransferase (rxn02791_c), EC 2.3.2.2
   L-3-Cyanoalanine + L-Glutamate ⇌ gamma-Glutamyl-beta-cyanoalanine + H2O  (cytosol)
   Genes: hpaz:K756_11830 or lmay:DPV73_13530

Genes: lxy:O159_27230, hpaz:K756_11830, lmay:DPV73_13530